L-isoleucine biosynthesis in Clavibacter sepedonicus

Class: Amino-acid biosynthesis. Proteins placed by automatic annotation (unreviewed entries).

Sub-pathway: L-isoleucine from 2-oxobutanoate
Step 1 of 4: acetolactate synthase (EC 2.2.1.6). Genes: ilvB (CMS1414, B0RIN4), ilvH (CMS1415, B0RIN5)
  2 pyruvate + H(+) = (2S)-2-acetolactate + CO2 [RHEA:25249]
Step 4 of 4: branched-chain-amino-acid transaminase (EC 2.6.1.42). Genes: ilvE (CMS1425, B0RIP5)
  L-valine + 2-oxoglutarate = 3-methyl-2-oxobutanoate + L-glutamate [RHEA:24813]
  L-isoleucine + 2-oxoglutarate = (S)-3-methyl-2-oxopentanoate + L-glutamate [RHEA:24801]
  L-leucine + 2-oxoglutarate = 4-methyl-2-oxopentanoate + L-glutamate [RHEA:18321]
